A KEGG organism pathway
Organism: Mycoplasma aquilae (Prokaryotes > Bacteria > Mycoplasmatota > Mycoplasma)
Derived from the reference map by orthology, which does not show that the pathway is active here.
Only part of this genome's gene assignments is listed here.

## Reactions
* Phosphoenolpyruvate => Pyruvate. ATP + Pyruvate <=> ADP + Phosphoenolpyruvate (R00200, EC 2.7.1.40). Catalysed by pyruvate kinase: pyk (ACM0IS_00510).
* Phosphoenolpyruvate => Pyruvate. Nucleoside triphosphate + Pyruvate <=> NDP + Phosphoenolpyruvate (R02320, EC 2.7.1.40). Catalysed by pyruvate kinase: pyk.

The pathway described above: Pyruvate metabolism - Mycoplasma aquilae
KEGG pathway maql00620
Class: Metabolism > Carbohydrate metabolism
